MapMan bin: Protein homeostasis > ubiquitin-proteasome system > membrane-associated protein degradation > lipid droplet-associated protein degradation (LDAD) > substrate-to-CDC48 bridging factor (PUX10)
Species: Beta vulgaris subsp. vulgaris
Database: MapMan bin assignment (MapMan store resource 534)
Identifier: 19.2.4.4.1
Parent bin: Protein homeostasis > ubiquitin-proteasome system > membrane-associated protein degradation > lipid droplet-associated protein degradation (LDAD)

Genes assigned to this bin (1):
- bv5_103680_gqni
